Multiple Primary Neoplasms
Mus musculus, Rat Genome Database disease ontology annotations

Two or more abnormal growths of tissue occurring simultaneously and presumed to be of separate origin. The neoplasms may be histologically the same or different, and may be found in the same or different sites.

Identifier: DOID:9001030
Synonyms: multiple primary neoplasm; Synchronous Multiple Primary Neoplasms; Synchronous Neoplasm; synchronous neoplasms
Parent terms: is a disease of cellular proliferation
Child terms with annotated genes: Cowden syndrome 1 (5); tuberous sclerosis (11); multiple endocrine neoplasia (14)
Evidence codes: ISO sequence orthology

Genes annotated directly (2):
- Mlh1 (mutL homolog 1): ISO PMID:8829664
- Dnmt3b (DNA methyltransferase 3B): treatment, ISO PMID:22009713

Further genes annotated to more specific terms (30):
- Alk (anaplastic lymphoma kinase)
- Bmp4 (bone morphogenetic protein 4)
- Cdc73 (cell division cycle 73, Paf1/RNA polymerase II complex component)
- Cdkn1b (cyclin dependent kinase inhibitor 1B)
- Egfr (epidermal growth factor receptor)
- Eif4ebp1 (eukaryotic translation initiation factor 4E binding protein 1)
- Esr2 (estrogen receptor 2 (beta))
- Fgf2 (fibroblast growth factor 2)
- Fgfr2 (fibroblast growth factor receptor 2)
- Flna (filamin, alpha)
- Ghrl (ghrelin)
- Ghsr (growth hormone secretagogue receptor)
- Gm36566 (predicted gene, 36566)
- Ifng (interferon gamma)
- Men1 (multiple endocrine neoplasia 1)
- Mmp9 (matrix metallopeptidase 9)
- Ntrk1 (neurotrophic tyrosine kinase, receptor, type 1)
- Pi4ka (phosphatidylinositol 4-kinase alpha)
- Pik3ca (phosphatidylinositol-4,5-bisphosphate 3-kinase catalytic subunit alpha)
- Plcg1 (phospholipase C, gamma 1)
- Prlr (prolactin receptor)
- Pten (phosphatase and tensin homolog)
- Ret (ret proto-oncogene)
- Robo3 (roundabout guidance receptor 3)
- Sdha (succinate dehydrogenase complex, subunit A, flavoprotein (Fp))
- Stk11 (serine/threonine kinase 11)
- Tgfbr2 (transforming growth factor, beta receptor II)
- Tsc1 (TSC complex subunit 1)
- Tsc2 (TSC complex subunit 2)
- Vhl (von Hippel-Lindau tumor suppressor)
